Tryptophan metabolism in Caenorhabditis briggsae
Subsystem of Path2Models BMID000000141088, a genome-scale metabolic model of Caenorhabditis briggsae. It holds 25 reactions and 26 genes.
The model assigns no subsystems; reactions are grouped by the KEGG pathway of their KEGG reaction, so a group may be only a fragment of its pathway. Arrows are two-way because the pipeline did not curate directions.

1. (S)-3-Hydroxybutanoyl-CoA hydro-lyase (MNXR1863_i), EC 4.2.1.-, 4.2.1.116, 4.2.1.17, 4.2.1.55
   H2O + crotonoyl-CoA(4-) ⇌ (S)-3-hydroxybutanoyl-CoA(4-)  (intracellular)
   Genes: CBG10003 or CBG12562
   KEGG R03026

2. (S)-3-Hydroxybutanoyl-CoA:NAD+ oxidoreductase (MNXR2899_i), EC 1.1.1.157, 1.1.1.211, 1.1.1.35
   H(+) + NADH(2-) + acetoacetyl-CoA(4-) ⇌ (S)-3-hydroxybutanoyl-CoA(4-) + NAD(+)  (intracellular)
   Genes: CBG03387 or CBG03388 or CBG10094 or CBG16139
   KEGG R01975

3. 2-oxoadipate dehydrogenase complex (MNXR103_i), EC 1.2.1.52, 1.2.4.2, 1.8.1.4, 2.3.1.61
   CoA + 2-oxoadipate(2-) + NAD(+) ⇌ NADH(2-) + CO(2) + glutaryl-CoA(5-)  (intracellular)
   Genes: CBG01737
   KEGG R01933

4. Glutaryl-CoA:(acceptor) 2,3-oxidoreductase (decarboxylating) (MNXR58248_i), EC 1.3.8.6, 1.3.99.7
   CO(2) + crotonoyl-CoA(4-) + a reduced electron-transfer flavoprotein ⇌ Electron-transferring flavoprotein + glutaryl-CoA(5-)  (intracellular)
   Genes: CBG02861
   KEGG R02488

5. 5-Hydroxykynurenamine decarboxy-lyase (MNXR279_i), EC 4.1.1.28
   H(+) + 5-hydroxy-L-kynurenine ⇌ CO(2) + 5-hydroxykynurenamine  (intracellular)
   Genes: CBG00668
   KEGG R04909

6. 5-Hydroxy-L-tryptophan decarboxy-lyase (MNXR272_i), EC 4.1.1.28
   H(+) + 5-hydroxy-L-tryptophan zwitterion ⇌ CO(2) + serotonin  (intracellular)
   Genes: CBG00668
   KEGG R02701

7. 2-Amino-3-carboxymuconate semialdehyde carboxy-lyase (MNXR55825_i), EC 4.1.1.45
   2 H(+) + cis,cis-2-amino-3-(3-oxoprop-1-enyl)but-2-enedioate ⇌ CO(2) + 2-aminomuconic 6-semialdehyde  (intracellular)
   Genes: CBG11728
   KEGG R04323

8. L-Tryptophan decarboxy-lyase (MNXR3344_i), EC 4.1.1.28
   H(+) + L-tryptophan zwitterion ⇌ CO(2) + tryptaminium  (intracellular)
   Genes: CBG00668
   KEGG R00685

9. Indole-3-acetaldehyde:NAD+ oxidoreductase (MNXR654_i), EC 1.2.1.3
   H2O + indole-3-acetaldehyde + NAD(+) ⇌ 2 H(+) + NADH(2-) + indole-3-acetate  (intracellular)
   Genes: CBG09070 or CBG09190 or CBG18932 or CBG23008
   KEGG R02678

10. 3-Indoleacetonitrile aminohydrolase (MNXR3912_i), EC 3.5.5.1
   H(+) + indole-3-acetonitrile + 2 H2O ⇌ H(+) + NH4(+) + indole-3-acetate  (intracellular)
   Genes: CBG03597
   KEGG R03093

11. 5-Hydroxyindoleacetaldehyde:NAD+ oxidoreductase (MNXR275_i), EC 1.2.1.3
   2 H(+) + NADH(2-) + (5-hydroxyindol-3-yl)acetate ⇌ (5-hydroxyindol-3-yl)acetaldehyde + H2O + NAD(+)  (intracellular)
   Genes: CBG09070 or CBG09190 or CBG18932 or CBG23008
   KEGG R04903

12. 5-hydroxyindoleacetaldehyde:oxygen oxidoreductase (MNXR274_i), EC 1.2.3.1
   H(+) + (5-hydroxyindol-3-yl)acetate + hydrogen peroxide ⇌ (5-hydroxyindol-3-yl)acetaldehyde + H2O + dioxygen  (intracellular)
   Genes: CBG09070 or CBG09190 or CBG18932 or CBG23008
   KEGG R04904

13. R02670 (MNXR46091_i), EC 1.11.1.21, 1.11.1.6
   2 H(+) + 2 hydrogen peroxide + 2 superoxide + Cinnavalininate ⇌ 2 3-hydroxyanthranilate + 4 dioxygen  (intracellular)
   Genes: CBG20805 or CBG20807
   KEGG R02670

14. 3-Hydroxyanthranilate:oxygen 3,4-oxidoreductase (decyclizing) (MNXR153_i), EC 1.13.11.6
   H(+) + cis,cis-2-amino-3-(3-oxoprop-1-enyl)but-2-enedioate ⇌ 3-hydroxyanthranilate + dioxygen  (intracellular)
   Genes: CBG19288
   KEGG R02665

15. 3-Hydroxy-L-kynurenine hydrolase (MNXR2978_i), EC 3.7.1.3
   H2O + 3-hydroxy-L-kynurenine zwitterion ⇌ H(+) + L-alanine zwitterion + 3-hydroxyanthranilate  (intracellular)
   Genes: CBG14833
   KEGG R02668

16. Formylkynurenine hydrolase (MNXR3226_i), EC 3.7.1.3
   H(+) + N-formylanthranilate + L-alanine zwitterion ⇌ N-formyl-L-kynurenine zwitterion + H2O  (intracellular)
   Genes: CBG14833
   KEGG R03936

17. N-Formyl-L-kynurenine amidohydrolase (MNXR2258_i), EC 3.5.1.9
   H(+) + L-kynurenine zwitterion + formate ⇌ N-formyl-L-kynurenine zwitterion + H2O  (intracellular)
   Genes: CBG05817
   KEGG R01959

18. L-tryptophan:oxygen 2,3-oxidoreductase (decyclizing) (MNXR5138_i), EC 1.13.11.11, 1.13.11.52
   dioxygen + L-tryptophan zwitterion ⇌ N-formyl-L-kynurenine zwitterion  (intracellular)
   Genes: CBG09046
   KEGG R00678

19. L-Kynurenine hydrolase (MNXR3184_i), EC 3.7.1.3
   H2O + L-kynurenine zwitterion ⇌ H(+) + anthranilate + L-alanine zwitterion  (intracellular)
   Genes: CBG14833
   KEGG R00987

20. N-Formylanthranilate amidohydrolase (MNXR9861_i), EC 3.5.1.9
   H2O + N-formylanthranilate ⇌ H(+) + anthranilate + formate  (intracellular)
   Genes: CBG05817
   KEGG R00988

21. Aryl-formylamine amidohydrolase (MNXR9863_i), EC 3.5.1.9
   H2O + 5-hydroxy-N-formylkynurenine ⇌ H(+) + 5-hydroxy-L-kynurenine + formate  (intracellular)
   Genes: CBG05817
   KEGG R04911

22. L-Kynurenine,NADPH:oxygen oxidoreductase (3-hydroxylating) (MNXR3185_i), EC 1.14.13.9
   H2O + NADP(+) + 3-hydroxy-L-kynurenine zwitterion ⇌ H(+) + L-kynurenine zwitterion + dioxygen + NADPH  (intracellular)
   Genes: CBG23368
   KEGG R01960

23. L-Kynurenine:2-oxoglutarate aminotransferase (MNXR31773_i), EC 2.6.1.7
   2-oxoglutarate + L-kynurenine zwitterion ⇌ 4-(2-aminophenyl)-2,4-dioxobutanoate + L-glutamate  (intracellular)
   Genes: CBG07704 or CBG10259
   KEGG R01956

24. 3-Hydroxy-L-kynurenine:2-oxoglutarate aminotransferase (MNXR30479_i), EC 2.6.1.7
   2-oxoglutarate + 3-hydroxy-L-kynurenine zwitterion ⇌ 4-(2-amino-3-hydroxyphenyl)-2,4-dioxobutanoate + L-glutamate  (intracellular)
   Genes: CBG07704 or CBG10259
   KEGG R04171

25. Acetyl-CoA:acetyl-CoA C-acetyltransferase (MNXR341_i), EC 2.3.1.16, 2.3.1.9
   CoA + acetoacetyl-CoA(4-) ⇌ 2 acetyl-CoA(4-)  (intracellular)
   Genes: CBG24740 or CBG24741
   KEGG R00238

Genes: CBG03387, CBG03388, CBG10094, CBG16139, CBG10003, CBG12562, CBG24740, CBG24741, CBG02861, CBG20805, CBG20807, CBG00668, CBG05817, CBG01737, CBG11728, CBG19288, CBG14833, CBG23368, CBG09046, CBG07704, CBG10259, CBG09070, CBG09190, CBG18932, CBG23008, CBG03597